AGORA2 Ralstonia sp 5 2 56FAA: Terpenoid backbone biosynthesis
Organism: Ralstonia sp 5 2 56FAA
18 reactions and 10 genes.

- Glyceraldehyde 3-phosphate + H+ + Pyruvate → CO2 + 1-deoxy-D-xylulose 5-phosphate in the cytosol. 1-deoxy-D-xylulose 5-phosphate synthase (EC 4.1.3.37), encoded by HMPREF0989_RS18045. MetaNetX MNXR55306.
- 1-deoxy-D-xylulose 5-phosphate + H+ + NADPH ⇌ 2-C-methyl-D-erythritol 4-phosphate + NADP+ in the cytosol. 1-deoxy-D-xylulose reductoisomerase, reversible (EC 1.1.1.267), encoded by HMPREF0989_RS01195. MetaNetX MNXR1818.
- 2-C-methyl-D-erythritol 4-phosphate + CTP + H+ → 4-(cytidine 5-diphospho)-2-C-methyl-D-erythritol + Diphosphate in the cytosol. 2-C-methyl-D-erythritol 4-phosphate cytidylyltransferase (EC 2.7.7.60), encoded by HMPREF0989_RS15600. MetaNetX MNXR69431.
- 4-(cytidine 5-diphospho)-2-C-methyl-D-erythritol + ATP → 2-phospho-4-(cytidine 5-diphospho)-2-C-methyl-D-erythritol + ADP + H+ in the cytosol. 4-(cytidine 5-diphospho)-2-C-methyl-D-erythritol kinase (EC 2.7.1.148), encoded by HMPREF0989_RS06740. MetaNetX MNXR1102.
- 2-phospho-4-(cytidine 5-diphospho)-2-C-methyl-D-erythritol → 2-C-methyl-D-erythritol 2,4-cyclodiphosphate + CMP in the cytosol. 2-C-methyl-D-erythritol 2,4-cyclodiphosphate synthase (EC 4.6.1.12), encoded by HMPREF0989_RS15595. MetaNetX MNXR3474.
- 2-C-methyl-D-erythritol 2,4-cyclodiphosphate + NADH → 1-hydroxy-2-methyl-2-(E)-butenyl 4-diphosphate + H2O + NAD+ in the cytosol. 2C-methyl-D-erythritol 2,4 cyclodiphosphate dehydratase (EC 1.17.7.1), encoded by HMPREF0989_RS02155. MetaNetX MNXR55700.
- 1-hydroxy-2-methyl-2-(E)-butenyl 4-diphosphate + H+ + NADH → Dimethylallyl diphosphate + H2O + NAD+ in the cytosol. 1-hydroxy-2-methyl-2-(E)-butenyl 4-diphosphate reductase (dmpp) (EC 1.17.1.2), encoded by HMPREF0989_RS19125. MetaNetX MNXR68731.
- 1-hydroxy-2-methyl-2-(E)-butenyl 4-diphosphate + H+ + NADPH ⇌ Dimethylallyl diphosphate + H2O + NADP+ in the cytosol. 4-hydroxy-3-methylbut-2-enyl diphosphate reductase (NADP), reversible (EC 1.17.1.2), encoded by HMPREF0989_RS19125. MetaNetX MNXR71767.
- 1-hydroxy-2-methyl-2-(E)-butenyl 4-diphosphate + H+ + NADH → H2O + Isopentenyl diphosphate + NAD+ in the cytosol. 1-hydroxy-2-methyl-2-(E)-butenyl 4-diphosphate reductase (ipdp) (EC 1.17.1.2), encoded by HMPREF0989_RS19125. MetaNetX MNXR55660.
- 2-trans,6-trans,10-trans-geranylgeranyl diphosphate(3-) + Isopentenyl diphosphate → all-trans-Pentaprenyl diphosphate + Diphosphate in the cytosol. geranylgeranyltranstransferase (EC 2.5.1.81), encoded by HMPREF0989_RS20670. MetaNetX MNXR71442.
- Isopentenyl diphosphate + all-trans-Pentaprenyl diphosphate → all-trans-Hexaprenyl diphosphate + Diphosphate in the cytosol. trans-pentaprenyltranstransferase (EC 2.5.1.90), encoded by HMPREF0989_RS20670. MetaNetX MNXR74519.
- all-trans-Hexaprenyl diphosphate + Isopentenyl diphosphate → all-trans-Heptaprenyl diphosphate + Diphosphate in the cytosol. trans-hexaprenyltranstransferase (EC 2.5.1.30), encoded by HMPREF0989_RS20670. MetaNetX MNXR69238.
- all-trans-Heptaprenyl diphosphate + Isopentenyl diphosphate → all-trans-Octaprenyl diphosphate + Diphosphate in the cytosol. all-trans-Heptaprenyltransferase (EC 2.5.1.90), encoded by HMPREF0989_RS20670. MetaNetX MNXR74518.
- 1-hydroxy-2-methyl-2-(E)-butenyl 4-diphosphate + H+ + NADPH → H2O + Isopentenyl diphosphate + NADP+ in the cytosol. isopentenyl-diphosphateNAD(P)+ oxidoreductase (EC 1.17.1.2), encoded by HMPREF0989_RS19125. MetaNetX MNXR57060.
- 2 2-trans,6-trans,10-trans-geranylgeranyl diphosphate(3-) ⇌ Prephytoene diphosphate + Diphosphate in the cytosol. geranylgeranyltransferase (EC 2.5.1.32), encoded by HMPREF0989_RS15555. MetaNetX MNXR71200.
- Prephytoene diphosphate ⇌ Phytoene + Diphosphate in the cytosol. geranylgeranyltransferase (EC 2.5.1.32), encoded by HMPREF0989_RS15555. MetaNetX MNXR8603.
- Prephytoene diphosphate ⇌ 15-cis-Phytoene + Diphosphate in the cytosol. geranylgeranyltransferase (EC 2.5.1.32), encoded by HMPREF0989_RS15555. MetaNetX MNXR15602.
- 4-hydroxybenzoate + all-trans-Nonaprenyl diphosphate; solanesyl diphosphate ⇌ Nonaprenyl-4-hydroxybenzoate + Diphosphate in the cytosol. solanesyl-diphosphate:4-hydroxybenzoate nonaprenyltransferase, encoded by HMPREF0989_RS20055.